A KEGG organism pathway
Organism: Neisseria perflava (Prokaryotes > Bacteria > Betaproteobacteria > Neisseria)
Genes are placed on KEGG's reference pathway by orthology. The organism may not use every step.

Reaction sequence 1:
(1) L-Glutamate => L-Glutamyl 5-phosphate. ATP + L-Glutamate <=> ADP + L-Glutamyl 5-phosphate (R00239, EC 2.7.2.11). Catalysed by glutamate 5-kinase: proB (LPB400_05190).
(2) L-Glutamyl 5-phosphate => L-Glutamate 5-semialdehyde. L-Glutamate 5-semialdehyde + Orthophosphate + NADP+ <=> L-Glutamyl 5-phosphate + NADPH + H+ (R03313, EC 1.2.1.41). Catalysed by glutamate-5-semialdehyde dehydrogenase: LPB400_05195.
(3) L-Glutamate 5-semialdehyde <=> (S)-1-Pyrroline-5-carboxylate. L-Glutamate 5-semialdehyde <=> (S)-1-Pyrroline-5-carboxylate + H2O (R03314). Non-enzymatic.
(4) (S)-1-Pyrroline-5-carboxylate <=> L-Proline. L-Proline + NADP+ <=> (S)-1-Pyrroline-5-carboxylate + NADPH + H+ (R01251, EC 1.5.1.2). Catalysed by pyrroline-5-carboxylate reductase: proC (LPB400_01570).

Reaction sequence 2:
(1) L-Proline => (S)-1-Pyrroline-5-carboxylate. L-Proline + Quinone <=> (S)-1-Pyrroline-5-carboxylate + Hydroquinone (R01253, EC 1.5.5.2). Catalysed by RHH-type transcriptional regulator, proline utilization regulon repressor / proline dehydrogenase / delta 1-pyrroline-5-carboxylate dehydrogenase: putA (LPB400_09320).
(2) (S)-1-Pyrroline-5-carboxylate <=> L-Glutamate 5-semialdehyde. L-Glutamate 5-semialdehyde <=> (S)-1-Pyrroline-5-carboxylate + H2O (R03314). Non-enzymatic.
(3) L-Glutamate 5-semialdehyde => L-Glutamate. L-Glutamate 5-semialdehyde + NADP+ + H2O <=> L-Glutamate + NADPH + H+ (R13148, EC 1.2.1.88). Catalysed by RHH-type transcriptional regulator, proline utilization regulon repressor / proline dehydrogenase / delta 1-pyrroline-5-carboxylate dehydrogenase: putA.

Reaction sequence 3 (genes listed for only part of it):
(1) L-Arginine => Agmatine. Reaction R00566. No gene is listed for this step.
(2) Agmatine => Putrescine. Reaction R01157. No gene is listed for this step.
(3) New starting compound: S-Adenosyl-L-methionine => S-Adenosylmethioninamine. S-Adenosyl-L-methionine + H+ <=> S-Adenosylmethioninamine + CO2 (R00178, EC 4.1.1.50). Catalysed by S-adenosylmethionine decarboxylase: speD (LPB400_04305).
(4) S-Adenosylmethioninamine + Putrescine => Spermidine. S-Adenosylmethioninamine + Putrescine <=> 5'-Methylthioadenosine + Spermidine (R01920, EC 2.5.1.16). Catalysed by spermidine synthase: LPB400_05015, LPB400_08460.

Further reactions:
N4-Acetylaminobutanal => 4-Acetamidobutanoate. N4-Acetylaminobutanal + NAD+ + H2O <=> 4-Acetamidobutanoate + NADH + H+ (R05050, EC 1.2.1.3). Catalysed by aldehyde dehydrogenase (NAD+): LPB400_04670.
gamma-L-Glutamylputrescine => gamma-Glutamyl-gamma-aminobutyraldehyde. gamma-L-Glutamylputrescine + H2O + Oxygen <=> gamma-Glutamyl-gamma-aminobutyraldehyde + Ammonia + Hydrogen peroxide (R07415, EC 1.4.3.-). Catalysed by gamma-glutamylputrescine oxidase: LPB400_05570.
(S)-1-Pyrroline-5-carboxylate <=> L-Proline. L-Proline + NAD+ <=> (S)-1-Pyrroline-5-carboxylate + NADH + H+ (R01248, EC 1.5.1.2). Catalysed by pyrroline-5-carboxylate reductase: proC.
4-Guanidinobutanamide => 4-Guanidinobutanoate. 4-Guanidinobutanamide + H2O <=> 4-Guanidinobutanoate + Ammonia (R03180, EC 3.5.1.4). Catalysed by amidase: LPB400_03120.
4-Aminobutyraldehyde => 4-Aminobutanoate. 4-Aminobutyraldehyde + NADP+ + H2O <=> 4-Aminobutanoate + NADPH + H+ (R01986, EC 1.2.1.3). Catalysed by aldehyde dehydrogenase (NAD+): LPB400_04670.
4-Aminobutyraldehyde => 4-Aminobutanoate. 4-Aminobutyraldehyde + NAD+ + H2O <=> 4-Aminobutanoate + NADH + H+ (R02549, EC 1.2.1.3). Catalysed by aldehyde dehydrogenase (NAD+): LPB400_04670.
L-Glutamate 5-semialdehyde => L-Glutamate. L-Glutamate 5-semialdehyde + NAD+ + H2O <=> L-Glutamate + NADH + H+ (R00245, EC 1.2.1.88). Catalysed by RHH-type transcriptional regulator, proline utilization regulon repressor / proline dehydrogenase / delta 1-pyrroline-5-carboxylate dehydrogenase: putA.
(S)-1-Pyrroline-5-carboxylate => L-Glutamate. (S)-1-Pyrroline-5-carboxylate + NAD+ + 2 H2O <=> L-Glutamate + NADH + H+ (R00707, EC 1.2.1.88). Catalysed by RHH-type transcriptional regulator, proline utilization regulon repressor / proline dehydrogenase / delta 1-pyrroline-5-carboxylate dehydrogenase: putA.
L-1-Pyrroline-3-hydroxy-5-carboxylate => Hydroxyproline. Hydroxyproline + NAD+ <=> L-1-Pyrroline-3-hydroxy-5-carboxylate + NADH + H+ (R03291, EC 1.5.1.2). Catalysed by pyrroline-5-carboxylate reductase: proC.
L-1-Pyrroline-3-hydroxy-5-carboxylate => Hydroxyproline. Hydroxyproline + NADP+ <=> L-1-Pyrroline-3-hydroxy-5-carboxylate + NADPH + H+ (R03293, EC 1.5.1.2). Catalysed by pyrroline-5-carboxylate reductase: proC.
L-4-Hydroxyglutamate semialdehyde => L-erythro-4-Hydroxyglutamate. L-erythro-4-Hydroxyglutamate + NADH + H+ <=> L-4-Hydroxyglutamate semialdehyde + NAD+ + H2O (R05051, EC 1.2.1.88). Catalysed by RHH-type transcriptional regulator, proline utilization regulon repressor / proline dehydrogenase / delta 1-pyrroline-5-carboxylate dehydrogenase: putA.
L-erythro-4-Hydroxyglutamate => (4R)-4-Hydroxy-2-oxoglutarate. L-erythro-4-Hydroxyglutamate + 2-Oxoglutarate <=> (4R)-4-Hydroxy-2-oxoglutarate + L-Glutamate (R05052, EC 2.6.1.1). Catalysed by aspartate aminotransferase: LPB400_09350.
L-1-Pyrroline-3-hydroxy-5-carboxylate => L-erythro-4-Hydroxyglutamate. L-1-Pyrroline-3-hydroxy-5-carboxylate + NAD+ + 2 H2O <=> L-erythro-4-Hydroxyglutamate + NADH + H+ (R04444, EC 1.2.1.88). Catalysed by RHH-type transcriptional regulator, proline utilization regulon repressor / proline dehydrogenase / delta 1-pyrroline-5-carboxylate dehydrogenase: putA.
L-1-Pyrroline-3-hydroxy-5-carboxylate => L-erythro-4-Hydroxyglutamate. L-1-Pyrroline-3-hydroxy-5-carboxylate + NADP+ + 2 H2O <=> L-erythro-4-Hydroxyglutamate + NADPH + H+ (R04445, EC 1.2.1.88). Catalysed by RHH-type transcriptional regulator, proline utilization regulon repressor / proline dehydrogenase / delta 1-pyrroline-5-carboxylate dehydrogenase: putA.
Peptide => L-Proline. Peptide + H2O <=> L-Proline + Peptide (R00135, EC 3.4.11.5). Catalysed by proline iminopeptidase: pip (LPB400_05840).

The pathway described above: Arginine and proline metabolism - Neisseria perflava
KEGG pathway npf00330
Class: Metabolism > Amino acid metabolism

Modules complete in this genome:
Proline biosynthesis, glutamate => proline (M00015)
Proline degradation, proline => glutamate (M00970)
